Organism: Mycolicibacterium rhodesiae. Proteins placed by automatic annotation (unreviewed entries).

Sub-pathway: FMN from riboflavin (ATP route)
Step 1 of 1: riboflavin kinase (EC 2.7.1.26); FAD synthase (EC 2.7.7.2). Genes: BST42_02190 (A0A1X0J5C9)
  riboflavin + ATP = FMN + ADP + H(+) [RHEA:14357]
  FMN + ATP + H(+) = FAD + diphosphate [RHEA:17237]

Pathway: FMN biosynthesis (cofactor biosynthesis) in Mycolicibacterium rhodesiae.
